L-tryptophan degradation via kynurenine pathway in Tsuneonella aeria

Class: Amino-acid degradation. Proteins placed by automatic annotation (unreviewed entries).

Sub-pathway: L-kynurenine from L-tryptophan
Step 1 of 2: tryptophan 2,3-dioxygenase (EC 1.13.11.11). Genes: kynA (GRI40_10420, A0A6I4THT9)
  L-tryptophan + O2 = N-formyl-L-kynurenine [RHEA:24536]
